1,4-dihydroxy-2-naphthoate biosynthesis in Aeribacillus pallidus

Class: Quinol/quinone metabolism. Proteins placed by automatic annotation (unreviewed entries).

Sub-pathway: 1,4-dihydroxy-2-naphthoate from chorismate
Step 1 of 7: isochorismate synthase (EC 5.4.4.2). Genes: menF (AZI98_01685, A0A161WYF4)
  chorismate = isochorismate [RHEA:18985]
Step 2 of 7: 2-succinyl-5-enolpyruvyl-6-hydroxy-3-cyclohexene-1-carboxylic-acid synthase (EC 2.2.1.9). Genes: menD (AZI98_01690, A0A165Z0X7)
  isochorismate + 2-oxoglutarate + H(+) = 5-enolpyruvoyl-6-hydroxy-2-succinyl-cyclohex-3-ene-1-carboxylate + CO2 [RHEA:25593]
Step 3 of 7: 2-succinyl-6-hydroxy-2,4-cyclohexadiene-1-carboxylate synthase (EC 4.2.99.20). Genes: menH (AZI98_01695, A0A165Z353)
  5-enolpyruvoyl-6-hydroxy-2-succinyl-cyclohex-3-ene-1-carboxylate = (1R,6R)-6-hydroxy-2-succinyl-cyclohexa-2,4-diene-1-carboxylate + pyruvate [RHEA:25597]
Step 4 of 7: o-succinylbenzoate synthase (EC 4.2.1.113). Genes: menC (AZI98_02815, A0A161ZW25)
  (1R,6R)-6-hydroxy-2-succinyl-cyclohexa-2,4-diene-1-carboxylate = 2-succinylbenzoate + H2O [RHEA:10196]
Step 5 of 7: o-succinylbenzoate--CoA ligase (EC 6.2.1.26). Genes: menE (AZI98_01705, A0A165Z105)
  2-succinylbenzoate + ATP + CoA = 2-succinylbenzoyl-CoA + AMP + diphosphate [RHEA:17009]
Step 6 of 7: 1,4-dihydroxy-2-naphthoyl-CoA synthase (EC 4.1.3.36). Genes: menB (AZI98_01700, A0A165Z0Z6)
  2-succinylbenzoyl-CoA + H(+) = 1,4-dihydroxy-2-naphthoyl-CoA + H2O [RHEA:26562]
